# Amino acid metabolism > biosynthesis > aspartate family > aspartate-derived amino acids > methionine > salvage pathway > methylthioribose kinase (MTK)

Organism: Avicennia marina
Source: MapMan bin assignment (PLAZA 5.0)

Genes assigned to this bin (2):
- MSTRG.27746
- MSTRG.5338

Identifier: 4.1.2.2.6.4.2
Parent bin: Amino acid metabolism > biosynthesis > aspartate family > aspartate-derived amino acids > methionine > salvage pathway
